MapMan bin: Nutrient uptake > nitrogen assimilation > ammonium assimilation > glutamine synthetase activities
Species: Gossypium hirsutum
Database: MapMan bin assignment (PLAZA 5.0)
Identifier: 25.1.4.1
Parent bin: Nutrient uptake > nitrogen assimilation > ammonium assimilation
Child terms with annotated genes: Nutrient uptake > nitrogen assimilation > ammonium assimilation > glutamine synthetase activities > cytosolic glutamine synthetase (GLN1) (10); Nutrient uptake > nitrogen assimilation > ammonium assimilation > glutamine synthetase activities > plastidial glutamine synthetase (GLN2) (4)

Nutrient uptake > nitrogen assimilation > ammonium assimilation > glutamine synthetase activities > cytosolic glutamine synthetase (GLN1) (10):
Gohir.A04G107500, Gohir.D11G174800, Gohir.D04G146900, Gohir.D13G062100, Gohir.D01G014100, Gohir.A07G175800, Gohir.A13G059900, Gohir.D07G182900, Gohir.A01G012900, Gohir.A11G168500

Nutrient uptake > nitrogen assimilation > ammonium assimilation > glutamine synthetase activities > plastidial glutamine synthetase (GLN2) (4):
- Gohir.A09G200500
- Gohir.A02G025100
- Gohir.D02G032300
- Gohir.D09G194700
